Organism: Lolium perenne
Source: MapMan bin assignment (PLAZA 5.0)

Genes assigned to this bin (1):
- V3.Lp_chr3_0G19042

MapMan bin: Protein biosynthesis > organelle machinery > mitochondrial ribosome > mitochondrial ribosome-associated proteins > regulatory protein (PPR336)
Identifier: 17.7.1.3.2
Parent bin: Protein biosynthesis > organelle machinery > mitochondrial ribosome > mitochondrial ribosome-associated proteins
